Protein biosynthesis > organelle machinery > mitochondrial ribosome > large ribosomal subunit proteome > component mtRPL11
Davidia involucrata, MapMan bin assignment (PLAZA 5.0)

Identifier: 17.7.1.1.11
Parent bin: Protein biosynthesis > organelle machinery > mitochondrial ribosome > large ribosomal subunit proteome

Genes assigned to this bin (2):
- Dinv40197
- Dinv28316
